Protein homeostasis > ubiquitin-proteasome system > membrane-associated protein degradation > chloroplast-associated protein degradation (CHLORAD) > E3 ubiquitin protein ligase (SP1)
Oryza sativa ssp. japonica, MapMan bin assignment (PLAZA 5.0)

Identifier: 19.2.4.3.1
Parent bin: Protein homeostasis > ubiquitin-proteasome system > membrane-associated protein degradation > chloroplast-associated protein degradation (CHLORAD)

Genes assigned to this bin (1):
- LOC4344112 (E3 ubiquitin-protein ligase SP1)
